A KEGG organism pathway
Organism: Pteronotus mesoamericanus (Parnell's mustached bat) (Eukaryotes > Animals > Mammals > Chiroptera)
The steps and any description are KEGG's general ones. This genome's genes are matched to them by orthology.

Interactions and regulation (reference wiring, genes placed by orthology)
- DRD2/CNR1 activates GNAI1 group (GNAI1, GNAI3, GNAI2, GNAO1).
- Calcium cation binds CALML4 group (CALML4, CALM2, CALM1, CALML6, CALM3, CALML3, 129084580 [CALM], 129086576 [CALM]).
- CALML4 group activates ADCY1 group (ADCY1, ADCY2, ADCY3, ADCY4, ADCY5, ADCY6, ADCY7, ADCY8, ADCY9).
- ADCY1 group activates 3',5'-Cyclic AMP.
- 3',5'-Cyclic AMP activates RAPGEF3/RAPGEF4.
- RAPGEF3/RAPGEF4 activates RAP1A/RAP1B.
- MRAS inhibits RAPGEF5.
- RAPGEF5 activates RAP1A/RAP1B.
- GDP binds RAP1A/RAP1B.
- DOCK4 activates RAP1A/RAP1B.
- RAP1GAP activates RAP1A/RAP1B.
- RAP1A/RAP1B activates APBB1IP, ARAP3, the complex of SRC + FARP2, the complex of VAV1/VAV3/VAV2 + TIAM1, AFDN, KRIT1, RGS14, RASSF5, PRKD3/PRKD1/PRKD2, BRAF, MAP2K3/MAP2K6, PIK3CD group (PIK3CD, PIK3CA, PIK3CB, PIK3R3, PIK3R1, PIK3R2) and PLCE1.
- RAP1A/RAP1B inhibits ID1 and RALGDS.
- RALGDS activates RALA/RALB and RAC1 group (RAC1, RAC2, RAC3, 129078413 [RAC1]).
- ID1 inhibits THBS1.
- ARAP3 activates RHOA/129074464 [RHOA]/129085967 [RHOA].
- RHOA/129074464 [RHOA]/129085967 [RHOA] activates ACTB/ACTG1.
- APBB1IP activates TLN2/TLN1, PFN4 group (PFN4, PFN3, PFN1, PFN2, 129071089 [PFN]) and VASP/ENAH/EVL.
- TLN2/TLN1 activates ITGA2B/ITGB3.
- VASP/ENAH/EVL activates ACTB/ACTG1.
- PFN4 group activates ACTB/ACTG1.
- The complex of SRC + FARP2 activates CDC42.
- CDC42 activates ACTB/ACTG1 and the complex of PRKCZ/PRKCI + PARD6B/PARD6A/PARD6G + PARD3.
- RASSF5 activates ITGAL group (ITGAL, ITGAM, ITGB2, ITGB1).
- RGS14 activates ITGAL group.
- KRIT1 activates CTNNB1.
- CTNNB1 activates CDH1.
- AFDN activates CTNND1.
- AFDN inhibits SIPA1.
- SIPA1 activates RAP1A/RAP1B.
- CTNND1 activates CDH1.
- The complex of VAV1/VAV3/VAV2 + TIAM1 activates RAC1 group.
- RAC1 group activates the complex of PRKCZ/PRKCI + PARD6B/PARD6A/PARD6G + PARD3.
- PIK3CD group activates AKT1/AKT3/AKT2.
- MAP2K3/MAP2K6 activates MAPK14 group (MAPK14, MAPK13, MAPK12, MAPK11).
- BRAF activates MAP2K1/MAP2K2.
- MAP2K1/MAP2K2 activates MAPK3/MAPK1 by phosphorylation.
- PRKD3/PRKD1/PRKD2 activates ITGAL group.
- F2R group (F2R, F2RL3, P2RY1, LPAR1, LPAR2, LPAR3, LPAR4, LPAR5, ADORA2A, ADORA2B) activates GNAS/129070597 [GNAS] and 129078244 [GNAQ].
- 129078244 [GNAQ] activates PLCB2 group (PLCB2, PLCB3, PLCB4, PLCB1).
- PLCB2 group activates Diacylglycerol and Calcium cation.
- Calcium cation activates RASGRP2.
- RASGRP2 activates RAP1A/RAP1B.
- Diacylglycerol activates RASGRP3.
- RASGRP3 activates RAP1A/RAP1B.
- GNAS/129070597 [GNAS] activates ADCY1 group.
- SIPA1L1 activates RAP1A/RAP1B.
- SIPA1L2 activates RAP1A/RAP1B.
- EGF group (EGF, FGF1, FGF2, FGF7, FGF20, FGF16, FGF18, FGF4, FGF3, FGF10, FGF22, FGF6, FGF17, FGF8, FGF9, FGF5, FGF19, FGF21, FGF23, NGF, INS, IGF1, PDGFA, PDGFB, PDGFC, PDGFD, CSF1, KITLG, VEGFA, VEGFB, PGF, VEGFC, VEGFD, HGF, ANGPT1, ANGPT2, ANGPT4, EFNA1, EFNA3, EFNA4, EFNA2, EFNA5) activates EGFR group (EGFR, FGFR1, FGFR2, FGFR3, FGFR4, NGFR, INSR, IGF1R, PDGFRA, PDGFRB, CSF1R, KIT, FLT1, FLT4, KDR, MET, TEK, EPHA2, 129071112 [FLT1]).
- EGFR group activates PLCB2 group and CRK/CRKL.
- CRK/CRKL activates RAPGEF1.
- RAPGEF1 activates RAP1A/RAP1B.
- CDH1 activates RAPGEF1.
- BCAR1 activates CRK/CRKL.
- 129071919 [TRAV]/129071926 [TRAV] activates LAT.
- LAT activates the complex of LCP2 + FYB1 + SKAP1.
- CTNNB1 activates MAGI1/MAGI2/MAGI3.
- MAGI1/MAGI2/MAGI3 activates RAPGEF2/RAPGEF6.
- RAPGEF2/RAPGEF6 activates RAP1A/RAP1B.
- PLCG1 activates Diacylglycerol and Calcium cation.
- Diacylglycerol activates PRKCA/PRKCB/PRKCG.
- PRKCA/PRKCB/PRKCG activates PRKD3/PRKD1/PRKD2.
- PRKD3/PRKD1/PRKD2 activates RAP1A/RAP1B.
- The complex of LCP2 + SKAP1 activates RAP1A/RAP1B.
- GTP binds RAP1A/RAP1B.
- HRAS group (HRAS, KRAS, NRAS, RRAS) activates BRAF, RAF1 and PLCE1.
- HRAS group binds GTP.
- RAF1 activates MAP2K1/MAP2K2.

Genes
- PIK3CD (129075675): phosphatidylinositol 4,5-bisphosphate 3-kinase catalytic subunit delta isoform isoform X1 [K00922; EC 2.7.1.153]
- PIK3CA (129076577): phosphatidylinositol 4,5-bisphosphate 3-kinase catalytic subunit alpha isoform [K00922; EC 2.7.1.153]
- PIK3CB (129088291): phosphatidylinositol 4,5-bisphosphate 3-kinase catalytic subunit beta isoform [K00922; EC 2.7.1.153]
- PLCG1 (129070698): 1-phosphatidylinositol 4,5-bisphosphate phosphodiesterase gamma-1 [K01116; EC 3.1.4.11]
- CTNNB1 (129088214): catenin beta-1 isoform X1 [K02105]
- CALML4 (129063259): calmodulin-like protein 4 isoform X1 [K02183]
- CALM2 (129065634): calmodulin-2 [K02183]
- CALM1 (129065835): calmodulin-1 [K02183]
- CALML6 (129078752): calmodulin-like protein 6 [K02183]
- CALM3 (129082875): calmodulin-3 [K02183]
- 129084580: calmodulin-like [K02183]
- 129086576: calmodulin-alpha-like [K02183]
- CALML3 (129087301): calmodulin-like protein 3 [K02183]
- NGF (129063964): beta-nerve growth factor [K02582]
- NGFR (129080218): tumor necrosis factor receptor superfamily member 16 [K02583]
- PIK3R3 (129069407): phosphatidylinositol 3-kinase regulatory subunit gamma isoform X1 [K02649]
- PIK3R1 (129074590): phosphatidylinositol 3-kinase regulatory subunit alpha isoform X1 [K02649]
- PIK3R2 (129074969): phosphatidylinositol 3-kinase regulatory subunit beta [K02649]
- PRKCA (129070225): protein kinase C alpha type [K02677; EC 2.7.11.13]
- HRAS (129073113): GTPase HRas isoform X1 [K02833]
- F2R (129074626): proteinase-activated receptor 1 [K03914]
- DRD2 (129086038): D(2) dopamine receptor [K04145]
- F2RL3 (129074816): proteinase-activated receptor 4 [K04236]
- PARD3 (129077765): partitioning defective 3 homolog isoform X1 [K04237]
- ADORA2A (129086230): adenosine receptor A2a [K04266]
- ADORA2B (129068779): adenosine receptor A2b [K04267]
- P2RY1 (129075674): P2Y purinoceptor 1 [K04270]
- LPAR4 (129065344): lysophosphatidic acid receptor 4 [K04275]
- CNR1 (129067621): cannabinoid receptor 1 [K04277]
- LPAR1 (129079355): lysophosphatidic acid receptor 1 [K04289]
- LPAR2 (129074864): lysophosphatidic acid receptor 2 [K04291]
- LPAR3 (129065581): lysophosphatidic acid receptor 3 [K04294]
- RAPGEF4 (129061838): Rap guanine nucleotide exchange factor 4 [K04351]
- RAP1A (129063844): ras-related protein Rap-1A [K04353]
- EGF (129085287): pro-epidermal growth factor isoform X1 [K04357]
- FGF7 (129064258): fibroblast growth factor 7 [K04358]
- FGF20 (129064694): fibroblast growth factor 20 [K04358]
- FGF16 (129065350): fibroblast growth factor 16 [K04358]
- FGF18 (129066345): fibroblast growth factor 18 [K04358]
- FGF4 (129068332): fibroblast growth factor 4 [K04358]
- FGF3 (129068458): fibroblast growth factor 3 [K04358]
- FGF10 (129071959): fibroblast growth factor 10 [K04358]
- FGF22 (129072488): LOW QUALITY PROTEIN: fibroblast growth factor 22 [K04358]
- FGF6 (129074224): fibroblast growth factor 6 [K04358]
- FGF17 (129074873): fibroblast growth factor 17 isoform X1 [K04358]
- FGF8 (129077291): fibroblast growth factor 8 isoform X1 [K04358]
- FGF9 (129082327): fibroblast growth factor 9 [K04358]
- FGF5 (129084108): fibroblast growth factor 5 [K04358]
- PDGFA (129065324): platelet-derived growth factor subunit A isoform X1 [K04359]
- EGFR (129068919): epidermal growth factor receptor isoform X1 [K04361; EC 2.7.10.1]
- FGFR1 (129064807): fibroblast growth factor receptor 1 isoform X1 [K04362; EC 2.7.10.1]
- PDGFRA (129077631): platelet-derived growth factor receptor alpha isoform X1 [K04363; EC 2.7.10.1]
- BRAF (129062984): serine/threonine-protein kinase B-raf isoform X1 [K04365; EC 2.7.11.1]
- RAF1 (129088423): RAF proto-oncogene serine/threonine-protein kinase isoform X1 [K04366; EC 2.7.11.1]
- MAP2K1 (129064157): dual specificity mitogen-activated protein kinase kinase 1 [K04368; EC 2.7.12.2]
- MAP2K2 (129078155): dual specificity mitogen-activated protein kinase kinase 2 [K04369; EC 2.7.12.2]
- MAPK3 (129078069): mitogen-activated protein kinase 3 [K04371; EC 2.7.11.24]
- MAPK1 (129086248): mitogen-activated protein kinase 1 [K04371; EC 2.7.11.24]
- RAC1 (129068140): ras-related C3 botulinum toxin substrate 1 isoform X1 [K04392]
- 129078413: ras-related C3 botulinum toxin substrate 1-like [K04392]
- CDC42 (129069153): cell division control protein 42 homolog isoform X1 [K04393]
- MAP2K3 (129068738): dual specificity mitogen-activated protein kinase kinase 3 [K04432; EC 2.7.12.2]
- MAP2K6 (129070245): dual specificity mitogen-activated protein kinase kinase 6 isoform X1 [K04433; EC 2.7.12.2]
- CRK (129070345): adapter molecule crk isoform X1 [K04438]
- CRKL (129086337): crk-like protein [K04438]
- MAPK14 (129067412): mitogen-activated protein kinase 14 isoform X1 [K04441; EC 2.7.11.24]
- MAPK13 (129067413): mitogen-activated protein kinase 13 [K04441; EC 2.7.11.24]
- MAPK12 (129068299): mitogen-activated protein kinase 12 [K04441; EC 2.7.11.24]
- MAPK11 (129068300): mitogen-activated protein kinase 11 [K04441; EC 2.7.11.24]
- AKT1 (129066231): RAC-alpha serine/threonine-protein kinase [K04456; EC 2.7.11.1]
- AKT3 (129073033): RAC-gamma serine/threonine-protein kinase [K04456; EC 2.7.11.1]
- AKT2 (129076641): RAC-beta serine/threonine-protein kinase [K04456; EC 2.7.11.1]
- 129074464: transforming protein RhoA-like isoform X1 [K04513]
- 129085967: LOW QUALITY PROTEIN: transforming protein RhoA-like [K04513]
- RHOA (129087688): transforming protein RhoA [K04513]
- INS (129068502): insulin [K04526]
- INSR (129064990): insulin receptor isoform X1 [K04527; EC 2.7.10.1]
- GNAO1 (129068222): guanine nucleotide-binding protein G(o) subunit alpha isoform X1 [K04534]
- GNAI1 (129063302): guanine nucleotide-binding protein G(i) subunit alpha-1 [K04630]
- GNAI3 (129063882): guanine nucleotide-binding protein G(i) subunit alpha-3 [K04630]
- GNAI2 (129087786): guanine nucleotide-binding protein G(i) subunit alpha-2 [K04630]
- GNAS (129070595): guanine nucleotide-binding protein G(s) subunit alpha isoforms XLas isoform X1 [K04632]
- 129070597: neuroendocrine secretory protein 55-like [K04632]
- 129078244: guanine nucleotide-binding protein G(q) subunit alpha [K04634]
- ID1 (129070486): DNA-binding protein inhibitor ID1 [K04680]
- IGF1R (129061268): insulin-like growth factor 1 receptor isoform X1 [K05087; EC 2.7.10.1]
- PDGFRB (129066549): platelet-derived growth factor receptor beta isoform X1 [K05089; EC 2.7.10.1]
- CSF1R (129066552): macrophage colony-stimulating factor 1 receptor [K05090; EC 2.7.10.1]
- KIT (129077640): mast/stem cell growth factor receptor Kit isoform X1 [K05091; EC 2.7.10.1]
- FGFR2 (129077222): fibroblast growth factor receptor 2 isoform X1 [K05093; EC 2.7.10.1]
- FGFR3 (129077479): fibroblast growth factor receptor 3 isoform X1 [K05094; EC 2.7.10.1]
- FGFR4 (129066457): fibroblast growth factor receptor 4 isoform X1 [K05095; EC 2.7.10.1]
- 129071112: FMS-like tyrosine kinase 1 [K05096; EC 2.7.10.1]
- FLT1 (129073492): vascular endothelial growth factor receptor 1 [K05096; EC 2.7.10.1]
- FLT4 (129064979): vascular endothelial growth factor receptor 3 [K05097; EC 2.7.10.1]
- KDR (129077642): vascular endothelial growth factor receptor 2 [K05098; EC 2.7.10.1]
- MET (129063382): hepatocyte growth factor receptor isoform X1 [K05099; EC 2.7.10.1]
- EPHA2 (129075629): ephrin type-A receptor 2 [K05103; EC 2.7.10.1]
- TEK (129082381): angiopoietin-1 receptor isoform X1 [K05121; EC 2.7.10.1]
- GRIN1 (129079149): glutamate receptor ionotropic, NMDA 1 isoform X1 [K05208]
- GRIN2A (129083674): glutamate receptor ionotropic, NMDA 2A [K05209]
- GRIN2B (129085005): glutamate receptor ionotropic, NMDA 2B [K05210]
- VEGFA (129067485): vascular endothelial growth factor A [K05448]
- VEGFC (129064900): vascular endothelial growth factor C [K05449]
- VEGFD (129076969): vascular endothelial growth factor D [K05449]
- PDGFC (129072575): platelet-derived growth factor C [K05450]
- PDGFD (129086014): platelet-derived growth factor D isoform X1 [K05450]
- CSF1 (129063699): macrophage colony-stimulating factor 1 [K05453]
- IGF1 (129071377): insulin-like growth factor I isoform X1 [K05459]
- HGF (129063396): hepatocyte growth factor [K05460]
- KITLG (129075936): kit ligand isoform X1 [K05461]
- EFNA1 (129062187): ephrin-A1 isoform X1 [K05462]
- EFNA3 (129062396): ephrin-A3 [K05462]
- EFNA4 (129062397): ephrin-A4 isoform X1 [K05462]
- EFNA2 (129080087): ephrin-A2 [K05462]
- EFNA5 (129083924): ephrin-A5 isoform X1 [K05462]
- ANGPT1 (129084274): angiopoietin-1 isoform X1 [K05465]
- ANGPT2 (129064909): angiopoietin-2 [K05466]
- ANGPT4 (129070500): angiopoietin-4 [K05467]
- MAGI2 (129062800): membrane-associated guanylate kinase, WW and PDZ domain-containing protein 2 [K05629]
- MAGI1 (129088203): membrane-associated guanylate kinase, WW and PDZ domain-containing protein 1 isoform X1 [K05631]
- CDH1 (129075248): cadherin-1 [K05689]
- CTNND1 (129062661): catenin delta-1 isoform X1 [K05690]
- ACTB (129069129): actin, cytoplasmic 1 [K05692]
- ACTG1 (129086550): actin, cytoplasmic 2 [K05692]
- AFDN (129088138): afadin isoform X1 [K05702]
- SRC (129070719): proto-oncogene tyrosine-protein kinase Src isoform X1 [K05704; EC 2.7.10.2]
- ITGAL (129078038): integrin alpha-L isoform X1 [K05718]
- ITGB1 (129077762): integrin beta-1 isoform X1 [K05719]
- BCAR1 (129075188): breast cancer anti-estrogen resistance protein 1 isoform X1 [K05726]
- VAV1 (129061383): proto-oncogene vav isoform X1 [K05730]
- VAV3 (129063824): guanine nucleotide exchange factor VAV3 [K05730]
- VAV2 (129079163): guanine nucleotide exchange factor VAV2 isoform X1 [K05730]
- TIAM1 (129074137): rho guanine nucleotide exchange factor TIAM1 [K05731]
- ENAH (129073003): protein enabled homolog isoform X1 [K05746]
- PFN4 (129064774): profilin-4 [K05759]
- PFN3 (129066339): profilin-3 [K05759]
- 129071089: profilin-1-like [K05759]
- PFN1 (129072208): profilin-1 [K05759]
- PFN2 (129079922): profilin-2 isoform X1 [K05759]
- PLCB2 (129064066): 1-phosphatidylinositol 4,5-bisphosphate phosphodiesterase beta-2 [K05858; EC 3.1.4.11]
- PLCB3 (129068613): 1-phosphatidylinositol 4,5-bisphosphate phosphodiesterase beta-3 [K05858; EC 3.1.4.11]
- PLCB4 (129070855): 1-phosphatidylinositol 4,5-bisphosphate phosphodiesterase beta-4 isoform X1 [K05858; EC 3.1.4.11]
- PLCB1 (129070857): 1-phosphatidylinositol 4,5-bisphosphate phosphodiesterase beta-1 isoform X1 [K05858; EC 3.1.4.11]
- PLCE1 (129070029): 1-phosphatidylinositol 4,5-bisphosphate phosphodiesterase epsilon-1 [K05860; EC 3.1.4.11]
- PRKCI (129076293): protein kinase C iota type [K06069; EC 2.7.11.13]
- PRKD3 (129066203): serine/threonine-protein kinase D3 [K06070; EC 2.7.11.13]
- PRKD1 (129074178): serine/threonine-protein kinase D1 isoform X1 [K06070; EC 2.7.11.13]
- PRKD2 (129082876): serine/threonine-protein kinase D2 [K06070; EC 2.7.11.13]
- FARP2 (129068274): FERM, ARHGEF and pleckstrin domain-containing protein 2 [K06082]
- PARD6B (129070617): partitioning defective 6 homolog beta [K06093]
- PARD6A (129075131): partitioning defective 6 homolog alpha [K06093]
- PARD6G (129078927): partitioning defective 6 homolog gamma [K06093]
- MAGI3 (129063879): membrane-associated guanylate kinase-related [K06112]
- TLN2 (129064198): talin-2 [K06271]
- TLN1 (129079428): talin-1 isoform X1 [K06271]
- VASP (129082864): vasodilator-stimulated phosphoprotein isoform X1 [K06274]
- RAPGEF1 (129079197): rap guanine nucleotide exchange factor 1 isoform X1 [K06277]
- ITGAM (129078002): integrin alpha-M [K06461]
- ITGB2 (129075119): integrin beta-2 [K06464]
- ITGA2B (129086601): integrin alpha-IIb [K06476]
- ITGB3 (129071582): integrin beta-3 isoform X1 [K06493]
- LCP2 (129066488): lymphocyte cytosolic protein 2 [K07361]
- LAT (129078088): linker for activation of T-cells family member 1 [K07362]
- KRAS (129084969): GTPase KRas isoform X1 [K07827]
- NRAS (129063946): GTPase NRas [K07828]
- RRAS (129082806): ras-related protein R-Ras [K07829]
- MRAS (129088421): ras-related protein M-Ras [K07831]
- RALA (129063346): ras-related protein Ral-A [K07834]
- RALB (129071736): ras-related protein Ral-B isoform X1 [K07835]
- RAP1B (129075864): ras-related protein Rap-1b [K07836]
- RAC2 (129071250): ras-related C3 botulinum toxin substrate 2 [K07860]
- RAC3 (129086649): ras-related C3 botulinum toxin substrate 3 isoform X1 [K07861]
- SIPA1 (129068572): signal-induced proliferation-associated gene 1 [K08013]
- RAPGEF3 (129084894): Rap guanine nucleotide exchange factor 3 [K08014]
- RASSF5 (129062347): ras association domain-containing protein 5 isoform X1 [K08015]
- RAPGEF2 (129072585): rap guanine nucleotide exchange factor 2 isoform X1 [K08018]
- RAPGEF5 (129063126): rap guanine nucleotide exchange factor 5 [K08019]
- RAPGEF6 (129066701): rap guanine nucleotide exchange factor 6 isoform X1 [K08020]
- ADCY1 (129068928): adenylate cyclase type 1 [K08041; EC 4.6.1.1]
- ADCY2 (129074539): adenylate cyclase type 2 isoform X1 [K08042; EC 4.6.1.1]
- ADCY3 (129067273): adenylate cyclase type 3 [K08043; EC 4.6.1.1]
- ADCY4 (129074168): adenylate cyclase type 4 [K08044; EC 4.6.1.1]
- ADCY5 (129071827): adenylate cyclase type 5 [K08045; EC 4.6.1.1]
- ADCY6 (129084881): adenylate cyclase type 6 [K08046; EC 4.6.1.1]
- ADCY7 (129068161): adenylate cyclase type 7 [K08047; EC 4.6.1.1]
- ADCY8 (129084082): adenylate cyclase type 8 [K08048; EC 4.6.1.1]
- ADCY9 (129083643): adenylate cyclase type 9 [K08049; EC 4.6.1.1]
- LPAR5 (129071287): lysophosphatidic acid receptor 5 [K08390]
- RALGDS (129079186): ral guanine nucleotide dissociation stimulator isoform X1 [K08732]
- 129071919: T cell receptor alpha chain V region [K10784]
- 129071926: T cell receptor alpha chain V region [K10784]
- RASGRP2 (129068603): RAS guanyl-releasing protein 2 [K12361]
- RASGRP3 (129066346): ras guanyl-releasing protein 3 isoform X1 [K12362]
- ARAP3 (129066592): Arf-GAP with Rho-GAP domain, ANK repeat and PH domain-containing protein 3 [K12490]
- THBS1 (129064365): thrombospondin-1 [K16857]
- VEGFB (129068614): vascular endothelial growth factor B isoform X1 [K16858]
- PGF (129065733): placenta growth factor [K16859]
- PDGFB (129077932): platelet-derived growth factor subunit B [K17386]
- DOCK4 (129068912): dedicator of cytokinesis protein 4 [K17697]
- FYB1 (129079001): FYN binding protein [K17698]
- SKAP1 (129080107): src kinase associated phosphoprotein 1 [K17699]
- RAP1GAP (129069149): RAP1 GTPase activating protein 1 [K17700]
- SIPA1L1 (129065922): signal-induced proliferation-associated 1 like protein 1 [K17701]
- SIPA1L2 (129073068): signal-induced proliferation-associated 1 like protein 2 [K17702]
- SIPA1L3 (129083227): signal-induced proliferation-associated 1 like protein 3 [K17703]
- APBB1IP (129086011): amyloid beta A4 precursor protein-binding family B member 1-interacting protein [K17704]
- KRIT1 (129063419): krev interaction trapped protein 1 [K17705]
- RGS14 (129066461): regulator of G-protein signaling 14 [K17706]
- FGF1 (129066585): fibroblast growth factor 1 [K18496]
- FGF2 (129061435): LOW QUALITY PROTEIN: fibroblast growth factor 2 [K18497]
- PRKCZ (129079095): protein kinase C zeta type isoform X1 [K18952; EC 2.7.11.13]
- PRKCB (129076731): protein kinase C beta type isoform X1 [K19662; EC 2.7.11.13]
- PRKCG (129081586): protein kinase C gamma type isoform X1 [K19663; EC 2.7.11.13]
- FGF23 (129074223): fibroblast growth factor 23 [K22428]
- FGF21 (129082796): fibroblast growth factor 21 [K22429]
- FGF19 (129068333): fibroblast growth factor 19 [K22603]
- EVL (129066159): Ena/VASP-like protein [K23487]

The pathway described above: Rap1 signaling pathway - Pteronotus mesoamericanus (Parnell's mustached bat)
KEGG pathway ppam04015
Class: Environmental Information Processing > Signal transduction
